Organism: Trifolium pratense
Source: MapMan bin assignment (PLAZA 5.0)

Transporter (13):
TPR.G1439, TPR.G16073, TPR.G2539, TPR.G25606, TPR.G30357, TPR.G33294, TPR.G36901, TPR.G38277, TPR.G4290, TPR.G5390, TPR.G5419, TPR.G5430, TPR.G8634

Regulatory kinase (3):
TPR.G26256 TPR.G6273 TPR.G10705

Regulatory protein (1):
TPR.G23405

MapMan bin: Phytohormone action > auxin > transport > polar auxin transport
Identifier: 11.2.4.1
Parent bin: Phytohormone action > auxin > transport
Child terms with annotated genes: Phytohormone action > auxin > transport > polar auxin transport > auxin transporter (PIN) (13); Phytohormone action > auxin > transport > polar auxin transport > regulatory kinase (PINOID) (3); Phytohormone action > auxin > transport > polar auxin transport > regulatory protein (BIG) (1)
